Organism: Pseudoxanthomonas composti. Proteins placed by automatic annotation (unreviewed entries).

Other members. Genes: EPA99_15815 (A0A4Q1JRQ3)

Pathway: bacterial cellulose biosynthesis (glycan metabolism) in Pseudoxanthomonas composti.
